Telomere Maintenance

Organism: Dictyostelium discoideum
Source: Reactome R-DDI-157579; GO: telomere maintenance (GO:0000723)

Inferred computationally, by protein orthology, from the curated human pathway; names of forms and residue numbers follow that pathway's proteins.

Parent pathway: Chromosome Maintenance
Contains the pathways:
- Extension of Telomeres

Evidence (PubMed): 2463488, 16166375, 2780561, 2805070, 9252327, 9054505, 15189140, 7544491, 9353250, 2342578, 4754905, 3907856, 642006, 9110970, 14685173, 3413114, 4507727

Participating genes (sub-pathways included) (2): DDB_G0269304, nola4